Protein lipoylation via endogenous pathway in Marinobacter manganoxydans MnI7-9

Class: Protein modification. Proteins placed by automatic annotation (unreviewed entries).

Sub-pathway: protein N(6)-(lipoyl)lysine from octanoyl-[acyl-carrier-protein]
Step 1 of 2: lipoyl(octanoyl) transferase (EC 2.3.1.181). Genes: lipB (KYE_18798, G6YXT9)
  octanoyl-[ACP] + L-lysyl-[protein] = N(6)-octanoyl-L-lysyl-[protein] + holo-[ACP] + H(+) [RHEA:17665]
Step 2 of 2: lipoyl synthase (EC 2.8.1.8). Genes: lipA (KYE_18658, G6YXR1)
  [[Fe-S] cluster scaffold protein carrying a second [4Fe-4S](2+) cluster] + N(6)-octanoyl-L-lysyl-[protein] + 2 oxidized [2Fe-2S]-[ferredoxin] + 2 S-adenosyl-L-methionine + 4 H(+) = [[Fe-S] cluster scaffold protein] + N(6)-[(R)-dihydrolipoyl]-L-lysyl-[protein] + 4 Fe(3+) + 2 hydrogen sulfide + 2 5'-deoxyadenosine + 2 L-methionine + 2 reduced [2Fe-2S]-[ferredoxin] [RHEA:16585]
